One subsystem of AGORA2 Campylobacter lari RM2100, a genome-scale metabolic model of Campylobacter lari RM2100, version 2.01: 7 reactions and 6 genes.

- 1-Pyrroline-5-carboxylate + 2 Water + Nicotinamide adenine dinucleotide → L-glutamate + proton + Nicotinamide adenine dinucleotide - reduced in the cytosol. 1-pyrroline-5-carboxylate dehydrogenase (EC 1.5.1.12), encoded by g.726.peg.722. MetaNetX MNXR69619.
- ATP + L-glutamate + Ammonium → ADP + L-glutamine + proton + hydrogenphosphate in the cytosol. Glutamine Synthetase (EC 6.3.1.2), encoded by 306263.5.991_18.peg. Rhea 16172; KEGG R00253; MetaNetX MNXR100024.
- L-glutamate + proton → 4-Aminobutanoate + Carbon dioxide in the cytosol. Glutamate Decarboxylase (EC 4.1.1.15), encoded by g.726.peg.1194. Rhea 17788; KEGG R00261; MetaNetX MNXR95942.
- L-glutamate + Water + Nicotinamide adenine dinucleotide phosphate ⇌ 2-Oxoglutarate + proton + Nicotinamide adenine dinucleotide phosphate - reduced + Ammonium in the cytosol. glutamate dehydrogenase (NADP) (EC 1.4.1.4), encoded by 306263.5.1274_8.peg. MetaNetX MNXR82980.
- 2-Oxoglutarate + D-alanine ⇌ D-Glutamate + Pyruvate in the cytosol. D-alanine transaminase (EC 2.6.1.21), encoded by g.726.peg.439. MetaNetX MNXR629.
- D-Glutamate ⇌ L-glutamate in the cytosol. glutamate racemase (EC 5.1.1.3), encoded by 306263.5.78.peg. MetaNetX MNXR31606.
- L-Glutamate 5-semialdehyde + Water + Nicotinamide adenine dinucleotide → L-glutamate + 2 proton + Nicotinamide adenine dinucleotide - reduced in the cytosol. 1-pyrroline-5-carboxylate dehydrogenase (EC 1.5.1.12), encoded by g.726.peg.722. MetaNetX MNXR32297.

Genes: g.726.peg.439, 306263.5.991_18.peg, g.726.peg.1194, 306263.5.1274_8.peg, 306263.5.78.peg, g.726.peg.722

Subsystem: Glutamate metabolism